A KEGG organism pathway
Organism: Galdieria sulphuraria (Eukaryotes > Plants > Red algae > Bangiophyceae)
Projected from a reference pathway through KEGG orthologs, so not all of it need apply to this organism.

Genes
* Gasu_28150: ATP-dependent DNA helicase 2 subunit 1 isoform 1 [K10884]
* Gasu_12600: ATP-dependent DNA helicase 2 subunit 2 isoform 1 [K10885]
* Gasu_38930: DNA ligase 4 [K10777; EC 6.5.1.1]
* Gasu_44030: non-homologous end-joining factor 1 [K10980]
* Gasu_10060: double-strand break repair protein MRE11 [K10865]
* Gasu_29220: flap endonuclease-1 [K04799; EC 3.1.-.-]

Name of this pathway: Non-homologous end-joining - Galdieria sulphuraria
KEGG pathway gsl03450
Class: Genetic Information Processing > Replication and repair
